MapMan bin: Protein modification > phosphorylation > CAMK protein kinase superfamily > SNF1-related SnRK1 kinase complex > regulatory subunit betagamma
Species: Physcomitrium patens
Database: MapMan bin assignment (PLAZA 5.0)
Identifier: 18.4.5.1.4
Parent bin: Protein modification > phosphorylation > CAMK protein kinase superfamily > SNF1-related SnRK1 kinase complex

Genes assigned to this bin (2):
- LOC112288981 (sucrose nonfermenting 4-like protein)
- Pp3c7_5010
